Organism: Mus caroli. Proteins placed by automatic annotation (unreviewed entries).

Member. Genes: Inpp4b (A0A6P7R9M9)
  1D-myo-inositol 3,4-bisphosphate + H2O = 1D-myo-inositol 3-phosphate + phosphate [RHEA:43388]
Member. Genes: Inpp4a (A0A6P7QW21)
  1D-myo-inositol 3,4-bisphosphate + H2O = 1D-myo-inositol 3-phosphate + phosphate [RHEA:43388]
  1D-myo-inositol 1,3,4-trisphosphate + H2O = 1D-myo-inositol 1,3-bisphosphate + phosphate [RHEA:43392]
Member. Genes: Inpp4a (A0A6P5Q9E7)
  1D-myo-inositol 1,3,4-trisphosphate + H2O = 1D-myo-inositol 1,3-bisphosphate + phosphate [RHEA:43392]
  1D-myo-inositol 3,4-bisphosphate + H2O = 1D-myo-inositol 3-phosphate + phosphate [RHEA:43388]

Pathway: phosphatidylinositol signaling pathway (signal transduction) in Mus caroli.
